Organism: Rattus norvegicus (translated from human by orthology)
Evidence: text mining, prediction, high-throughput screens or automatic expansion of pathway diagrams; not curated as such by hand

Text-mined or predicted regulation:
Transcription factors without a cited paper, each regulates transcription of [this gene product]: A0A8I5ZMQ8 [ENCODE-proximal, PAZAR, DoRothEA confidence D]; Egr1, Ets1, Foxa1, Hnf4a, Spi1 [PAZAR, DoRothEA confidence D]; Klf5, Sox9, Zeb1 [ReMap, DoRothEA confidence D]; Rad21 [ENCODE-proximal]

Target: Dtx4
Identifier: A0A0G2K048